UMP biosynthesis via salvage pathway in Aestuariibaculum sediminum

Class: Pyrimidine metabolism. Proteins placed by automatic annotation (unreviewed entries).

Sub-pathway: UMP from uridine
Step 1 of 1: uridine/cytidine kinase (EC 2.7.1.48). Genes: udk (ICJ83_08775, A0A8J6QHT5)
  uridine + ATP = UMP + ADP + H(+) [RHEA:16825]
  cytidine + ATP = CMP + ADP + H(+) [RHEA:24674]
